N-acetylmuramate degradation in Paenibacillus donghaensis

Class: Amino-sugar metabolism. Proteins placed by automatic annotation (unreviewed entries).

Member: N-acetylmuramic acid 6-phosphate etherase (EC 4.2.1.126). Genes: murQ (B9T62_03725, A0A2Z2KMR7)
  N-acetyl-D-muramate 6-phosphate + H2O = N-acetyl-D-glucosamine 6-phosphate + (R)-lactate [RHEA:26410]
